One subsystem of EMBL GEMs Thermocrinis albus DSM 14484, a genome-scale metabolic model of Thermocrinis albus DSM 14484: 4 reactions and 3 genes.
The model file names no subsystems; reactions are grouped by the subsystem or pathway that their identifiers have in BiGG, VMH, KEGG or MetaCyc, so a group may be only a fragment of its pathway.

1. Biotin synthase, EC 2.8.1.6
   Dethiobiotin + 2 Sulfur → Biotin + H+ + Hydrogen sulfide  (cytosol)
   Genes: WP_012991964.1

2. Uroporphyrinogen methyltransferase, EC 2.1.1.107
   2 S-Adenosyl-L-methionine + Uroporphyrinogen III → 2 S-Adenosyl-L-homocysteine + 2 H+ + Dihydrosirohydrochlorin  (cytosol)
   Genes: WP_012992353.1

3. Sirohydrochlorin dehydrogenase  NAD, EC 1.3.1.76
   NAD+ + Dihydrosirohydrochlorin → H+ + NADH + Sirohydrochlorin  (cytosol)
   Genes: WP_012992590.1

4. Sirohydrochlorin ferrochetalase, EC 4.99.1.4
   Fe2+ + Sirohydrochlorin → 2 H+ + Siroheme  (cytosol)

Subsystem: Coenzymes and prosthetic groups